A KEGG organism pathway
Organism: Paenibacillus durus (Prokaryotes > Bacteria > Bacilli > Paenibacillus)
Derived from the reference map by orthology, which does not show that the pathway is active here.

[Genes]
- PDUR_24355: preprotein translocase subunit SecY [K03076]
- PDUR_24530: preprotein translocase subunit SecE [K03073]
- PDUR_00945: preprotein translocase subunit SecG [K03075]
- PDUR_20615: hypothetical protein [K03072]
- PDUR_20655: preprotein translocase subunit YajC [K03210]
- PDUR_27860: membrane protein [K03217]
- secA (PDUR_25170): preprotein translocase subunit SecA [K03070; EC 7.4.2.8]
- PDUR_16745: signal recognition particle [K03106; EC 3.6.5.4]
- PDUR_13640: cell division protein FtsY [K03110]
- PDUR_23730: arsenic ABC transporter ATPase [K01551; EC 7.3.2.7, 7.3.-.-]
- PDUR_06310: translocase [K03116]
- PDUR_06315: preprotein translocase subunit TatC [K03118]
- PDUR_18900: hypothetical protein [K03118]
- PDUR_18905: hypothetical protein [K03118]
- PDUR_12105: signal peptidase [K03100; EC 3.4.21.89]
- PDUR_16690: signal peptidase I [K03100; EC 3.4.21.89]
- PDUR_19705: signal peptidase II [K03101; EC 3.4.23.36]

Name of this pathway: Protein export - Paenibacillus durus
KEGG pathway pdu03060
Class: Genetic Information Processing > Folding, sorting and degradation
